A KEGG organism pathway
Organism: Pseudomonas kurunegalensis (Prokaryotes > Bacteria > other Gammaproteobacteria > Pseudomonas)
The steps and any description are KEGG's general ones. This genome's genes are matched to them by orthology.

[Reaction sequence 1]
Step 1: D-Fructose 6-phosphate <=> D-Mannose 6-phosphate. D-Mannose 6-phosphate <=> D-Fructose 6-phosphate (R00772, EC 5.3.1.8). Catalysed by mannose-1-phosphate guanylyltransferase / mannose-6-phosphate isomerase: QQ992_23650.
Step 2: D-Mannose 6-phosphate <=> D-Mannose 1-phosphate (R01818, EC 5.4.2.8). Catalysed by phosphomannomutase / phosphoglucomutase: QQ992_27465.
Step 3: D-Mannose 1-phosphate => GDP-mannose. GTP + D-Mannose 1-phosphate <=> Diphosphate + GDP-mannose (R00885, EC 2.7.7.13). Catalysed by mannose-1-phosphate guanylyltransferase / mannose-6-phosphate isomerase: QQ992_23650.

[Further reactions]
D-Fructose 1,6-bisphosphate => D-Fructose 6-phosphate. D-Fructose 1,6-bisphosphate + H2O <=> D-Fructose 6-phosphate + Orthophosphate (R00762, EC 3.1.3.11). Catalysed by fructose-1,6-bisphosphatase I: QQ992_26150.
D-Fructose 1,6-bisphosphate <=> D-Glyceraldehyde 3-phosphate. D-Fructose 1,6-bisphosphate <=> Glycerone phosphate + D-Glyceraldehyde 3-phosphate (R01068, EC 4.1.2.13). Catalysed by fructose-bisphosphate aldolase, class II: fba (QQ992_25740).
D-Glyceraldehyde 3-phosphate <=> Glycerone phosphate (R01015, EC 5.3.1.1). Catalysed by triosephosphate isomerase (TIM): tpiA (QQ992_24425).
D-Fructose 1-phosphate <=> Glycerone phosphate + D-Glyceraldehyde (R02568, EC 4.1.2.13). Catalysed by fructose-bisphosphate aldolase, class II: fba.
D-Fructose 1-phosphate => D-Fructose 1,6-bisphosphate. ATP + D-Fructose 1-phosphate <=> ADP + D-Fructose 1,6-bisphosphate (R13203, EC 2.7.1.56). Catalysed by 1-phosphofructokinase: pfkB (QQ992_04360).
D-Fructose => D-Fructose 1-phosphate. Protein N(pi)-phospho-L-histidine + D-Fructose <=> Protein histidine + D-Fructose 1-phosphate (R03232, EC 2.7.1.202). Catalysed by fructose PTS system EIIBC or EIIC component: QQ992_04365.
GDP-mannose => GDP-D-mannuronate. GDP-mannose + H2O + 2 NAD+ <=> GDP-D-mannuronate + 2 NADH + 2 H+ (R00880, EC 1.1.1.132). Catalysed by GDP-mannose 6-dehydrogenase: QQ992_23595.
GDP-D-mannuronate => (beta-D-Mannuronate)n. GDP-D-mannuronate + (beta-D-Mannuronate)n <=> (beta-D-Mannuronate)n + GDP (R08692, EC 2.4.1.33). Catalysed by mannuronan synthase: QQ992_23600; mannuronan synthase: QQ992_23605.
(beta-D-Mannuronate)n <=> (Alginate)n (R08693, EC 5.1.3.37). Catalysed by mannuronan 5-epimerase: algG (QQ992_23620).
(Alginate)n <=> Oligouronide with 4-deoxy-alpha-L-erythro-hex-4-enopyranuronosyl group (R03706, EC 4.2.2.3). Catalysed by poly(beta-D-mannuronate) lyase: QQ992_23630.
2-Dehydro-3-deoxy-L-rhamnonate => 2,4-Diketo-3-deoxy-L-fuconate. 2-Dehydro-3-deoxy-L-rhamnonate + NAD+ <=> 2,4-Diketo-3-deoxy-L-fuconate + NADH + H+ (R11339, EC 1.1.1.401). Catalysed by 2-dehydro-3-deoxy-L-rhamnonate dehydrogenase (NAD+): QQ992_11370.
L-Fuculose 1-phosphate => (S)-Lactaldehyde + Glycerone phosphate. L-Fuculose 1-phosphate <=> Glycerone phosphate + (S)-Lactaldehyde (R02262, EC 4.1.2.17). Catalysed by L-fuculose-phosphate aldolase: QQ992_08175.
L-Fuconate => 2-Dehydro-3-deoxy-L-fuconate. L-Fuconate <=> 2-Dehydro-3-deoxy-L-fuconate + H2O (R03688, EC 4.2.1.68). Catalysed by L-fuconate dehydratase: QQ992_14500.

Name of this pathway: Fructose and mannose metabolism - Pseudomonas kurunegalensis
KEGG pathway pkk00051
Class: Metabolism > Carbohydrate metabolism

[Modules complete in this genome]
GDP-Man biosynthesis, Fru-6P => GDP-Man (M01000)
